One subsystem of EMBL GEMs Bacillus aidingensis DSM 18341, a genome-scale metabolic model of Bacillus aidingensis DSM 18341: 3 reactions and 7 genes.
The model file names no subsystems; reactions are grouped by the subsystem or pathway that their identifiers have in BiGG, VMH, KEGG or MetaCyc, so a group may be only a fragment of its pathway.

reaction | equation | compartment | EC | gene rule | PMID
Alcohol dehydrogenase  glycerol  NADP | D-Glyceraldehyde + H+ + Nicotinamide adenine dinucleotide phosphate - reduced -> Glycerol + Nicotinamide adenine dinucleotide phosphate | cytosol | 1.1.1.72 | WP_026700619.1 or WP_026702896.1 | -
Dihydroxyacetone kinase | ATP + Dihydroxyacetone -> ADP + Dihydroxyacetone phosphate + H+ | cytosol | 2.7.1.29 | WP_026700020.1 or WP_026702513.1 | -
D-Glyceraldehyde dehydrogenase | D-Glyceraldehyde + H2O + Nicotinamide adenine dinucleotide -> (R)-Glycerate + 2 H+ + Nicotinamide adenine dinucleotide - reduced | cytosol | 1.2.1.3 | WP_026701537.1 or WP_026702174.1 or WP_026703022.1 | -

Subsystem: Glycerolipid metabolism